# Neuroactive ligand-receptor interaction - Odocoileus virginianus (white-tailed deer)
KEGG pathway ovr04080
Organism: Odocoileus virginianus (white-tailed deer) (Eukaryotes > Animals > Mammals > Artiodactyla)
Genes are placed on KEGG's reference pathway by orthology. The organism may not use every step.
Class: Environmental Information Processing > Signaling molecules and interaction

Interactions and regulation (reference wiring, genes placed by orthology)
  Key: -> activation, -| inhibition, => induced expression, =| repressed expression, --- binding, -+- dissociation, ..> indirect effect, -/- lost interaction, ... state change.
  Acetylcholine -> CHRM1 group (CHRM1, CHRM2, CHRM3, CHRM4, CHRM5)
  L-Adrenaline/L-Noradrenaline -> ADRA1A group (ADRA1A, ADRA1B, ADRA1D, ADRA2A, ADRA2B, ADRA2C, ADRB1, ADRB2, ADRB3)
  Dopamine -> DRD1 group (DRD1, DRD2, DRD4, DRD5)
  POMC -> MC2R/MC3R/MC4R
  F2/PLG -> F2R group (F2R, F2RL1, F2RL2, F2RL3, 139034786 [F2R])
  UTS2/UTS2B -> UTS2R
  AVP -> AVPR1A/AVPR1B/AVPR2
  Anandamide/2-Arachidonoylglycerol -> CNR1/CNR2
  2-Acetyl-1-alkyl-sn-glycero-3-phosphocholine -> PTAFR
  IAPP/110124729 [CALC]/110141759 [CALC] -> CALCR/CALCRL
  UCN/UCN3 -> CRHR1/CRHR2
  Calcitonin -> CALCR/CALCRL
  SLURP1 group (SLURP1, LYPD6, LYPD6B, 110141228 [LYNX1]) -> CHRNA1 group (CHRNA1, CHRNA2, CHRNA3, CHRNA4, CHRNA5, CHRNA6, CHRNA9, CHRNA10, CHRNB1, CHRNB2, CHRNB3, CHRNB4, CHRND, CHRNE, 110143088 [CHRNA7], 110138702 [CHRNG])
  N-Acetylaspartylglutamate -> GRIN1 group (GRIN1, GRIN2A, GRIN2B, GRIN2C, GRIN2D, GRIN3A, GRIN3B)
  4-Aminobutanoate -> GABRA2 group (GABRA2, GABRA1, GABRA6, GABRA3, GABRA4, GABRA5, GABRB3, GABRB1, GABRB2, GABRD, GABRE, GABRG1, GABRG3, GABRG2, GABRP, GABRR1, GABRR2, GABRR3, GABRQ)
  Acetylcholine -> CHRNA1 group
  Serotonin -> HTR1D group (HTR1D, HTR1E, HTR1A, HTR1B, HTR1F, HTR2C, HTR2A, HTR4, HTR5A, HTR6, HTR7, 110130832 [HTR5])
  Histamine -> HRH1/HRH2/HRH3
  MLN -> MLNR
  NMU/NMS -> NMUR2
  NPVF -> NPFFR1/NPFFR2
  PRLH -> PRLHR
  GNRH1/110145856 [GNRH] -> GNRHR
  TRH -> TRHR/110149320 [TRHR]
  GIP -> GIPR
  ATP/UTP/ADP -> P2RX2 group (P2RX2, P2RX3, P2RX4, P2RX5, P2RX7, P2RX6)
  L-Glutamate -> GRIA1 group (GRIA1, GRIA2, GRIA3, GRIA4, GRIK1, GRIK2, GRIK3, GRIK4, GRIK5, GRID2, GRIN1, GRIN2A, GRIN2B, GRIN2C, GRIN2D, GRIN3A, GRIN3B)
  L-Aspartate -> GRIA1 group
  L-Cysteate -> GRIA1 group
  L-Homocysteic acid -> GRIA1 group
  APELA -> APLNR
  AGT -> AGTR1/AGTR2
  APLN -> APLNR
  NPY/PPY -> NPY1R group (NPY1R, NPY5R, GPR83, 110125057 [NPY4R])
  NPB -> NPBWR1/NPBWR2
  NPS -> NPSR1
  CGA -> FSHR
  LHB/CGA -> LHCGR
  TSHB/CGA -> TSHR
  GPHA2/GPHB5 -> TSHR
  Melatonin -> MTNR1A/MTNR1B/GPR50
  1-Acyl-sn-glycerol 3-phosphate -> LPAR4 group (LPAR4, LPAR1, LPAR2, LPAR3)
  GHRH -> GHRHR
  PTH/PTH2 -> PTH1R/PTH2R
  ADCYAP1 -> ADCYAP1R1
  Glycine -> GLRA1 group (GLRA1, GLRA2, GLRA3, GLRB)
  beta-Alanine -> GLRA1 group
  Taurine -> GLRA1 group
  N-Arachidonyldopamine -> TRPV1
  NMB/GRP -> NMBR/GRPR/BRS3
  KNG1 -> BDKRB1/BDKRB2
  C3 -> C3AR1
  Bombesin -> NMBR/GRPR/BRS3
  NTS -> NTSR1
  POMC/PDYN -> OPRD1 group (OPRD1, OPRK1, OPRM1, OPRL1)
  Morphine -> OPRD1 group
  Endomorphin-1/Endomorphin-2 -> OPRD1 group
  Prostaglandin D2 -> PTGDR
  Prostaglandin E2 -> PTGER1 group (PTGER1, PTGER2, PTGER3, PTGER4)
  Sphingosine 1-phosphate/Sphinganine 1-phosphate -> S1PR1 group (S1PR1, S1PR2, S1PR4, S1PR5)
  Leukotriene B4 -> LTB4R2
  SCT -> SCTR
  VIP -> VIPR1
  N-Oleoyldopamine -> TRPV1
  Anandamide -> TRPV1
  Porphyrin -> TSPO/TSPO2
  Palmitoylethanolamide -> TRPV1
  C5 -> C5AR1
  CCK -> CCKAR/CCKBR
  OXT -> OXTR
  SST -> SSTR1 group (SSTR1, SSTR2, SSTR3, SSTR5)
  HCRT -> HCRTR1/HCRTR2
  Prostaglandin F2alpha -> PTGFR
  Prostaglandin I2 -> PTGIR
  Thromboxane A2 -> TBXA2R
  AGT -> MAS1
  RLN3/INSL3/INSL5 -> RXFP1/RXFP3/110131344 [RXFP3]
  L-Glutamate/L-Aspartate/L-Cysteate -> GRM1 group (GRM1, GRM2, GRM3, GRM4, GRM5, GRM6, GRM7, GRM8)
  GH1 -> GHR
  Cortisol -> NR3C1
  Triiodothyronine/Thyroxine -> THRA/THRB
  EDN1/EDN3 -> EDNRA
  GAL -> GALR1
  SPX -> GALR1
  TAC1/TAC4 -> TACR1
  TAC1 -> TACR2
  TAC3 -> TACR3
  Adenosine -> ADORA1/ADORA2A/ADORA2B
  ATP/UTP/ADP -> P2RY2 group (P2RY2, P2RY1, P2RY4, LPAR6, LPAR4, GPR35, P2RY8, P2RY11, P2RY13, 110148011 [P2RY10])
  Leukotriene C4/Leukotriene D4/Leukotriene E4 -> CYSLTR1/CYSLTR2
  4-Aminobutanoate -> GABBR1/GPR156
  LEP -> LEPR
  110151586 [PRL]/110151588 [PRL] -> PRLR
  Progesterone -> PGRMC2/PGRMC1
  Progesterone -> PAQR9
  Progesterone -> PGRMC2/PGRMC1

Genes
  F2 (110130071): coagulation factor II (thrombin) [K01313; EC 3.4.21.5]
  PLG (110126735): plasminogen [K01315; EC 3.4.21.7]
  KNG1 (110128178): kininogen [K03898]
  139034786: coagulation factor II (thrombin) receptor [K03914]
  F2R (139035546): coagulation factor II (thrombin) receptor [K03914]
  BDKRB1 (110140585): bradykinin receptor B1 [K03915]
  BDKRB2 (110140608): bradykinin receptor B2 [K03916]
  C3 (110152969): complement component 3 [K03990]
  C5 (110137330): complement component 5 [K03994]
  C3AR1 (110140350): C3a anaphylatoxin chemotactic receptor [K04009]
  C5AR1 (110139889): (RefSeq) C5a anaphylatoxin chemotactic receptor 1 [K04010]
  CHRM1 (110140909): muscarinic acetylcholine receptor M1 [K04129]
  CHRM2 (110132206): muscarinic acetylcholine receptor M2 [K04130]
  CHRM3 (110140871): muscarinic acetylcholine receptor M3 [K04131]
  CHRM4 (110130075): muscarinic acetylcholine receptor M4 [K04132]
  CHRM5 (110151123): muscarinic acetylcholine receptor M5 [K04133]
  ADRA1A (110122279): adrenergic receptor alpha-1A [K04135]
  ADRA1B (110143651): adrenergic receptor alpha-1B [K04136]
  ADRA1D (110127049): adrenergic receptor alpha-1D [K04137]
  ADRA2A (110145222): adrenergic receptor alpha-2A [K04138]
  ADRA2B (110135407): adrenergic receptor alpha-2B [K04139]
  ADRA2C (139033423): adrenergic receptor alpha-2C [K04140]
  ADRB1 (110130442): adrenergic receptor beta-1 [K04141]
  ADRB2 (110143953): adrenergic receptor beta-2 [K04142]
  ADRB3 (110126564): adrenergic receptor beta-3 [K04143]
  DRD1 (110152599): dopamine receptor D1 [K04144]
  DRD2 (110149473): dopamine receptor D2 [K04145]
  DRD4 (110149587): dopamine receptor D4 [K04147]
  HRH1 (110124173): histamine receptor H1 [K04149]
  HRH2 (110122816): histamine receptor H2 [K04150]
  HRH3 (110142080): histamine receptor H3 [K04151]
  HTR1D (110125497): 5-hydroxytryptamine receptor 1 [K04153]
  HTR1E (110128376): 5-hydroxytryptamine receptor 1 [K04153]
  HTR1A (110130096): 5-hydroxytryptamine receptor 1 [K04153]
  HTR1B (110130826): 5-hydroxytryptamine receptor 1 [K04153]
  HTR1F (110135487): 5-hydroxytryptamine receptor 1 [K04153]
  HTR2C (110128820): 5-hydroxytryptamine receptor 2 [K04157]
  HTR2A (110141752): 5-hydroxytryptamine receptor 2 [K04157]
  HTR4 (110139815): 5-hydroxytryptamine receptor 4 [K04160]
  110130832: 5-hydroxytryptamine receptor 5 [K04161]
  HTR5A (110141762): 5-hydroxytryptamine receptor 5 [K04161]
  HTR6 (110140668): 5-hydroxytryptamine receptor 6 [K04162]
  HTR7 (110126506): 5-hydroxytryptamine receptor 7 [K04163]
  AGTR1 (110136810): angiotensin II receptor type 1 [K04166]
  AGTR2 (110144520): angiotensin II receptor type 2 [K04167]
  NMBR (110148270): neuromedin B receptor [K04168]
  GRPR (110133060): gastrin-releasing peptide receptor [K04169]
  BRS3 (110126022): bombesin receptor subtype-3 [K04170]
  APLNR (110123404): apelin receptor [K04174]
  CCKAR (110139618): cholecystokinin A receptor [K04194]
  CCKBR (110144727): cholecystokinin B receptor [K04195]
  EDNRA (110135722): endothelin receptor type A [K04197]
  MC2R (110150668): melanocortin 2 receptor [K04200]
  MC3R (110145012): melanocortin 3 receptor [K04201]
  MC4R (110142105): melanocortin 4 receptor [K04202]
  NPY1R (110143692): neuropeptide Y receptor type 1 [K04204]
  110125057: neuropeptide Y receptor type 4 [K04206]
  NPY5R (139029570): neuropeptide Y receptor type 5 [K04207]
  GPR83 (110133707): G protein-coupled receptor 83 [K04210]
  NTSR1 (110134847): neurotensin receptor 1 [K04211]
  OPRD1 (110121947): delta-type opioid receptor [K04213]
  OPRK1 (110151267): kappa-type opioid receptor [K04214]
  OPRM1 (110127452): mu-type opioid receptor [K04215]
  OPRL1 (110125982): nociceptin receptor [K04216]
  SSTR1 (110152782): somatostatin receptor 1 [K04217]
  SSTR2 (110148921): somatostatin receptor 2 [K04218]
  SSTR3 (110128776): somatostatin receptor 3 [K04219]
  SSTR5 (110132895): somatostatin receptor 5 [K04221]
  TACR1 (110139104): tachykinin receptor 1 [K04222]
  TACR2 (110150741): tachykinin receptor 2 [K04223]
  TACR3 (110144404): tachykinin receptor 3 [K04224]
  AVPR1A (110121974): arginine vasopressin receptor 1A [K04226]
  AVPR1B (110134573): arginine vasopressin receptor 1B [K04227]
  AVPR2 (110136261): arginine vasopressin receptor 2 [K04228]
  OXTR (110143462): oxytocin receptor [K04229]
  GALR1 (110146089): galanin receptor 1 [K04230]
  F2RL1 (110143134): coagulation factor II (thrombin) receptor-like 1 [K04234]
  F2RL2 (110138928): coagulation factor II (thrombin) receptor-like 2 [K04235]
  F2RL3 (110129417): coagulation factor II (thrombin) receptor-like 3 [K04236]
  HCRTR1 (110130644): hypocretin (orexin) receptor 1 [K04238]
  HCRTR2 (110127856): hypocretin (orexin) receptor 2 [K04239]
  NPFFR1 (110127277): neuropeptide FF receptor 1 [K04240]
  UTS2R (110146409): urotensin 2 receptor [K04241]
  FSHR (110134737): follicle stimulating hormone receptor [K04247]
  LHCGR (110137620): lutropin-choriogonadotropic hormone receptor [K04248]
  TSHR (110132025): thyrotropin receptor [K04249]
  PTGER1 (110152812): prostaglandin E receptor 1 [K04258]
  PTGER2 (110137205): prostaglandin E receptor 2 [K04259]
  PTGER3 (110136185): prostaglandin E receptor 3 [K04260]
  PTGER4 (110128725): prostaglandin E receptor 4 [K04261]
  PTGFR (110134932): prostaglandin F receptor [K04262]
  PTGIR (110139904): prostacyclin receptor [K04263]
  TBXA2R (110138357): thromboxane A2 receptor [K04264]
  ADORA1 (110137635): adenosine receptor A1 [K04265]
  ADORA2A (110146491): adenosine receptor A2a [K04266]
  ADORA2B (110138942): adenosine receptor A2b [K04267]
  P2RY2 (110143187): P2Y purinoceptor 2 [K04269]
  P2RY1 (110125657): P2Y purinoceptor 1 [K04270]
  P2RY4 (110130747): P2Y purinoceptor 4 [K04271]
  LPAR6 (110126701): lysophosphatidic acid receptor 6 [K04273]
  110148011: P2Y purinoceptor 10 [K04274]
  LPAR4 (110144597): lysophosphatidic acid receptor 4 [K04275]
  GPR35 (110150301): C-X-C chemokine receptor type 8 [K04276]
  CNR1 (110128382): cannabinoid receptor 1 [K04277]
  CNR2 (110125484): cannabinoid receptor 2 [K04278]
  PTAFR (110147562): platelet-activating factor receptor [K04279]
  GNRHR (110150965): gonadotropin-releasing hormone receptor [K04280]
  TRHR (110126616): thyrotropin-releasing hormone receptor [K04282]
  110149320: thyrotropin-releasing hormone receptor [K04282]
  GHSR (110128705): growth hormone secretagogue receptor [K04284]
  MTNR1A (110135093): melatonin receptor type 1A [K04285]
  MTNR1B (110127734): melatonin receptor type 1B [K04286]
  GPR50 (110143484): G protein-coupled receptor 50 [K04287]
  S1PR1 (110145669): (RefSeq) sphingosine 1-phosphate receptor 1 [K04288]
  LPAR1 (110126076): lysophosphatidic acid receptor 1 [K04289]
  LPAR2 (110148500): lysophosphatidic acid receptor 2 [K04291]
  S1PR2 (110142910): sphingosine 1-phosphate receptor 2 [K04292]
  S1PR4 (110138323): sphingosine 1-phosphate receptor 4 [K04293]
  LPAR3 (110135931): lysophosphatidic acid receptor 3 [K04294]
  S1PR5 (110142928): sphingosine 1-phosphate receptor 5 [K04295]
  LTB4R2 (110129561): leukotriene B4 receptor 2 [K04297]
  MAS1 (110126790): proto-oncogene Mas [K04303]
  RXFP1 (110142344): relaxin family peptide receptor 1 [K04306]
  PRLHR (110122071): prolactin releasing hormone receptor [K04314]
  MCHR1 (110126961): melanin-concentrating hormone receptor 1 [K04320]
  CYSLTR1 (110148739): cysteinyl leukotriene receptor 1 [K04322]
  CYSLTR2 (110144142): cysteinyl leukotriene receptor 2 [K04323]
  PTGDR (110130421): prostaglandin D2 receptor [K04332]
  CALCR (110138398): calcitonin receptor [K04576]
  CALCRL (110150388): calcitonin receptor-like [K04577]
  CRHR1 (110129538): corticotropin releasing hormone receptor 1 [K04578]
  CRHR2 (110136671): corticotropin releasing hormone receptor 2 [K04579]
  GIPR (110139883): gastric inhibitory polypeptide receptor [K04580]
  GLP1R (110123716): glucagon-like peptide 1 receptor [K04581]
  GLP2R (110148048): glucagon-like peptide 2 receptor [K04582]
  GCGR (110145855): glucagon receptor [K04583]
  GHRHR (110142471): growth hormone releasing hormone receptor [K04584]
  PTH1R (110152312): parathyroid hormone receptor 1 [K04585]
  PTH2R (110137371): parathyroid hormone receptor 2 [K04586]
  ADCYAP1R1 (110124088): pituitary adenylate cyclase-activating polypeptide type I receptor [K04587]
  SCTR (110151206): secretin receptor [K04588]
  VIPR1 (110124080): vasoactive intestinal peptide receptor 1 [K04589]
  GRM1 (110140164): metabotropic glutamate receptor 1 [K04603]
  GRM5 (110129016): metabotropic glutamate receptor 5 [K04604]
  GRM2 (110126426): metabotropic glutamate receptor 2 [K04605]
  GRM3 (110143455): metabotropic glutamate receptor 3 [K04606]
  GRM4 (110140257): metabotropic glutamate receptor 4 [K04607]
  GRM6 (110126441): metabotropic glutamate receptor 6 [K04608]
  GRM7 (110151429): metabotropic glutamate receptor 7 [K04609]
  GRM8 (110143083): metabotropic glutamate receptor 8 [K04610]
  GABBR1 (110127264): gamma-aminobutyric acid type B receptor [K04615]
  GPR156 (110142496): gamma-aminobutyric acid type B receptor-like [K04617]
  CHRNA1 (110134525): nicotinic acetylcholine receptor alpha-1 [K04803]
  CHRNA2 (110140273): nicotinic acetylcholine receptor alpha-2 [K04804]
  CHRNA3 (110131337): nicotinic acetylcholine receptor alpha-3 [K04805]
  CHRNA4 (110125971): nicotinic acetylcholine receptor alpha-4 [K04806]
  CHRNA5 (110131334): nicotinic acetylcholine receptor alpha-5 [K04807]
  CHRNA6 (110134062): nicotinic acetylcholine receptor alpha-6 [K04808]
  110143088: nicotinic acetylcholine receptor alpha-7 [K04809]
  CHRNA9 (110128008): nicotinic acetylcholine receptor alpha-9 [K04810]
  CHRNA10 (110135812): nicotinic acetylcholine receptor alpha-10 [K04811]
  CHRNB1 (110150114): nicotinic acetylcholine receptor beta-1 [K04812]
  CHRNB2 (110133448): nicotinic acetylcholine receptor beta-2 [K04813]
  CHRNB3 (110134063): nicotinic acetylcholine receptor beta-3 [K04814]
  CHRNB4 (110131331): nicotinic acetylcholine receptor beta-4 [K04815]
  CHRND (110138701): nicotinic acetylcholine receptor delta [K04816]
  CHRNE (110150118): nicotinic acetylcholine receptor epsilon [K04817]
  110138702: nicotinic acetylcholine receptor gamma [K04818]
  NMUR2 (110152515): neuromedin U receptor 2 [K05053]
  MCHR2 (110140175): melanin-concentrating hormone receptor 2 [K05054]
  LEPR (110127499): (RefSeq) leptin receptor isoform X3 [K05062]
  GHR (110133978): growth hormone receptor [K05080]
  PRLR (110136058): prolactin receptor [K05081]
  GABRA2 (110135221): gamma-aminobutyric acid receptor subunit alpha [K05175]
  GABRA1 (110142246): gamma-aminobutyric acid receptor subunit alpha [K05175]
  GABRA6 (110142291): gamma-aminobutyric acid receptor subunit alpha [K05175]
  GABRA3 (110143497): gamma-aminobutyric acid receptor subunit alpha [K05175]
  GABRA4 (110149260): gamma-aminobutyric acid receptor subunit alpha [K05175]
  GABRA5 (110151222): gamma-aminobutyric acid receptor subunit alpha [K05175]
  GABRB3 (110122764): gamma-aminobutyric acid receptor subunit beta [K05181]
  GABRB1 (110128547): gamma-aminobutyric acid receptor subunit beta [K05181]
  GABRB2 (110143673): gamma-aminobutyric acid receptor subunit beta [K05181]
  GABRD (110124982): gamma-aminobutyric acid receptor subunit delta [K05184]
  GABRE (110143487): gamma-aminobutyric acid receptor subunit epsilon [K05185]
  GABRG1 (110135222): gamma-aminobutyric acid receptor subunit gamma [K05186]
  GABRG3 (110139817): gamma-aminobutyric acid receptor subunit gamma [K05186]
  GABRG2 (110142261): gamma-aminobutyric acid receptor subunit gamma [K05186]
  GABRP (110151277): gamma-aminobutyric acid receptor subunit pi [K05189]
  GABRR1 (110127280): gamma-aminobutyric acid receptor subunit rho [K05190]
  GABRR2 (110127290): gamma-aminobutyric acid receptor subunit rho [K05190]
  GABRR3 (110128869): gamma-aminobutyric acid receptor subunit rho [K05190]
  GABRQ (110139158): gamma-aminobutyric acid receptor subunit theta [K05192]
  GLRA1 (110129516): glycine receptor alpha-1 [K05193]
  GLRA2 (110127418): glycine receptor alpha-2 [K05194]
  GLRA3 (110148459): glycine receptor alpha-3 [K05195]
  GLRB (110131301): glycine receptor beta [K05196]
  GRIA1 (110124337): glutamate receptor 1 [K05197]
  GRIA2 (110127815): glutamate receptor 2 [K05198]
  GRIA3 (110124647): glutamate receptor 3 [K05199]
  GRIA4 (110142490): glutamate receptor 4 [K05200]
  GRIK1 (110140283): glutamate receptor, ionotropic kainate 1 [K05201]
  GRIK2 (110143789): glutamate receptor, ionotropic kainate 2 [K05202]
  GRIK3 (110129086): glutamate receptor, ionotropic kainate 3 [K05203]
  GRIK4 (110135988): glutamate receptor, ionotropic kainate 4 [K05204]
  GRIK5 (110123321): glutamate receptor, ionotropic kainate 5 [K05205]
  GRID2 (110150584): glutamate receptor delta-2 subunit [K05207]
  GRIN1 (110134097): glutamate receptor ionotropic, NMDA 1 [K05208]
  GRIN2A (110145748): glutamate receptor ionotropic, NMDA 2A [K05209]
  GRIN2B (110121552): glutamate receptor ionotropic, NMDA 2B [K05210]
  GRIN2C (110124245): glutamate receptor ionotropic, NMDA 2C [K05211]
  GRIN2D (110134178): glutamate receptor ionotropic, NMDA 2D [K05212]
  GRIN3A (110127422): glutamate receptor ionotropic, NMDA 3A [K05213]
  GRIN3B (110135343): glutamate receptor ionotropic, NMDA 3B [K05214]
  P2RX2 (110145403): P2X purinoceptor 2 [K05216]
  P2RX3 (110150246): P2X purinoceptor 3 [K05217]
  P2RX4 (110130509): P2X purinoceptor 4 [K05218]
  P2RX5 (110129700): P2X purinoceptor 5 [K05219]
  P2RX7 (110130511): P2X purinoceptor 7 [K05220]
  P2RX6 (110143738): P2X purinoceptor 6 [K05221]
  TRPV1 (110129706): transient receptor potential cation channel subfamily V member 1 [K05222]
  NMB (110148973): neuromedin B [K05223]
  GRP (110148173): gastrin-releasing peptide [K05224]
  APLN (139033327): apelin [K05225]
  CCK (110124084): cholecystokinin [K05226]
  EDN3 (110145026): endothelin-3 [K05227]
  POMC (110122892): proopiomelanocortin [K05228]
  NPY (110127679): neuropeptide Y [K05232]
  PPY (110134437): pancreatic polypeptide [K05234]
  NTS (110131005): neurotensin [K05235]
  SST (110122547): somatostatin [K05237]
  TAC1 (110140521): tachykinin 1 [K05239]
  TAC3 (110127971): tachykinin 3 [K05240]
  TAC4 (110123353): tachykinin 4 [K05241]
  AVP (110130714): arginine vasopressin [K05242]
  OXT (110145819): oxytocin-neurophysin 1 [K05243]
  GAL (139031749): galanin [K05244]
  HCRT (110133850): hypocretin (orexin) neuropeptide [K05246]
  UTS2 (110144131): urotensin 2 [K05248]
  NMU (110136462): neuromedin U [K05249]
  TSHB (110124968): thyrotropin subunit beta [K05251]
  GNRH1 (110125597): gonadotropin-releasing hormone [K05252]
  110145856: gonadotropin-releasing hormone [K05252]
  TRH (110124178): thyrotropin-releasing hormone [K05253]
  UCN3 (110128399): urocortin 2/3 [K05257]
  GIP (110123358): gastric inhibitory polypeptide [K05258]
  GHRH (110136422): growth hormone-releasing hormone [K05260]
  PTH (110124489): parathyroid hormone [K05261]
  ADCYAP1 (110138514): pituitary adenylate cyclase-activating polypeptide [K05262]
  SCT (139031758): secretin [K05263]
  VIP (110125784): vasoactive intestinal peptide [K05264]
  MLN (139031499): motilin [K05265]
  MLNR (110144120): motilin receptor [K05266]
  NPB (110145989): preproneuropeptide B [K05267]
  NPBWR1 (110123755): neuropeptides B/W receptor 1 [K05268]
  PRLH (110121622): prolactin-releasing peptide [K05269]
  LEP (110151496): leptin [K05424]
  GH1 (110125915): growth hormone [K05438]
  110151586: placental prolactin-related protein 3-like [K05439]
  110151588: placental prolactin-related protein 3-like [K05439]
  THRA (110135175): thyroid hormone receptor alpha [K05547]
  TSPO (110130820): translocator protein [K05770]
  TSPO2 (110146775): translocator protein [K05770]
  NR3C1 (110149156): glucocorticoid receptor [K05771]
  DRD5 (110147279): dopamine receptor D5 [K05840]
  IAPP (110122118): islet amyloid polypeptide [K08039]
  THRB (110137986): thyroid hormone receptor beta [K08362]
  KISS1R (110135341): KISS1 receptor [K08374]
  NPFFR2 (110132167): neuropeptide FF receptor 2 [K08375]
  NPSR1 (110134676): neuropeptide S receptor [K08376]
  NPBWR2 (110125956): neuropeptides B/W receptor 2 [K08377]
  P2RY8 (110129978): P2Y purinoceptor 8 [K08386]
  P2RY11 (110142906): P2Y purinoceptor 11 [K08387]
  P2RY13 (110132936): P2Y purinoceptor 13 [K08388]
  110131344: relaxin family peptide receptor 3 [K08397]
  RXFP3 (110139124): relaxin family peptide receptor 3 [K08397]
  LHB (110132317): lutropin subunit beta [K08521]
  CGA (110128372): glycoprotein hormones alpha chain [K08522]
  AGT (110122350): angiotensinogen [K09821]
  110124729: LOW QUALITY PROTEIN: calcitonin receptor-stimulating peptide 2-like [K12332]
  110141759: calcitonin receptor-stimulating peptide 2-like [K12332]
  PDYN (110145849): proenkephalin B (prodynorphin) [K15840]
  EDN1 (110142602): endothelin-1 [K16366]
  PGRMC2 (110142077): membrane-associated progesterone receptor component [K17278]
  PGRMC1 (110143907): membrane-associated progesterone receptor component [K17278]
  INSL3 (110140408): insulin-like 3 [K21999]
  RLN3 (110152816): relaxin 3 [K22000]
  INSL5 (110127522): insulin-like 5 [K22001]
  UCN (110132727): urocortin [K23142]
  PTH2 (110132337): tuberoinfundibular peptide of 39 residues [K23143]
  SLURP1 (110141247): secreted Ly-6/uPAR-related protein 1 [K23681]
  UTS2B (110145074): urotensin-2B [K24267]
  APELA (110123761): apelin receptor early endogenous ligand [K25355]
  LYPD6 (110129160): Ly-6/uPAR domain-containing protein 6 [K25367]
  LYPD6B (110137175): Ly-6/uPAR domain-containing protein 6B [K25368]
  110141228: Ly-6/neurotoxin-like protein 1 [K25369]
  GPHA2 (110136235): glycoprotein hormone alpha-2 [K25483]
  GPHB5 (110151060): glycoprotein hormone beta-5 [K25484]
  NMS (110151233): neuromedin S [K25690]
  NPS (110132049): neuropeptide S [K25691]
  NPVF (110127582): pro-FMRFamide-related neuropeptide VF [K25692]
  SPX (110122111): spexin [K25694]
  PAQR9 (110133557): membrane progestin receptor epsilon [K26170]
  OGFR (110134842): opioid growth factor receptor [K27951]
  OGFRL1 (110139326): opioid growth factor receptor [K27951]
